Limonene and pinene degradation - Acinetobacter portensis
KEGG pathway apot00903
Organism: Acinetobacter portensis (Prokaryotes > Bacteria > other Gammaproteobacteria > Acinetobacter)
The steps and any description are KEGG's general ones. This genome's genes are matched to them by orthology.
Class: Metabolism > Metabolism of terpenoids and polyketides

Reactions
* Limonene-1,2-epoxide => Limonene-1,2-diol. Limonene-1,2-epoxide + H2O <=> Limonene-1,2-diol (R05784, EC 3.3.2.8). Catalysed by limonene-1,2-epoxide hydrolase: MZO21_00495.
* (4S)-Limonene-1,2-epoxide => (1R,2R,4S)-Limonene-1,2-diol. (4S)-Limonene-1,2-epoxide + H2O <=> (1R,2R,4S)-Limonene-1,2-diol (R09387, EC 3.3.2.8). Catalysed by limonene-1,2-epoxide hydrolase: MZO21_00495.
